Trehalose biosynthesis in Saccharomonospora marina XMU15

Class: Glycan biosynthesis. Proteins placed by automatic annotation (unreviewed entries).

Member: trehalose-phosphatase (EC 3.1.3.12). Genes: SacmaDRAFT_3250 (H5X9N7)
  alpha,alpha-trehalose 6-phosphate + H2O = alpha,alpha-trehalose + phosphate [RHEA:23420]
